Ascorbate and aldarate metabolism - Cordyceps militaris
KEGG pathway cmt00053
Organism: Cordyceps militaris (Eukaryotes > Fungi > Ascomycetes > Sordariomycetes)
The steps and any description are KEGG's general ones. This genome's genes are matched to them by orthology.
Class: Metabolism > Carbohydrate metabolism

Ascorbate biosynthesis, animals, glucose-1P => ascorbate (module M00129, partly present)
Step 1: D-Glucose 1-phosphate => UDP-glucose. UTP + D-Glucose 1-phosphate <=> Diphosphate + UDP-glucose (R00289, EC 2.7.7.9). Catalysed by UTP--glucose-1-phosphate uridylyltransferase: CCM_06235.
Step 2: UDP-glucose => UDP-glucuronate. UDP-glucose + H2O + 2 NAD+ <=> UDP-glucuronate + 2 NADH + 2 H+ (R00286, EC 1.1.1.22). Catalysed by UDPglucose 6-dehydrogenase: CCM_01686.
Step 3: UDP-glucuronate <=> beta-D-Glucuronoside. Reaction R01383. No gene is listed for this step.
Step 4: beta-D-Glucuronoside => D-Glucuronate. Reaction R01478. No gene is listed for this step.
Step 5: D-Glucuronate <=> L-Gulonate. L-Gulonate + NADP+ <=> D-Glucuronate + NADPH + H+ (R01481, EC 1.1.1.2). Catalysed by alcohol dehydrogenase (NADP+): CCM_06364, CCM_07382, CCM_02761.
Step 6: L-Gulonate <=> L-Gulono-1,4-lactone. L-Gulono-1,4-lactone + H2O <=> L-Gulonate (R02933, EC 3.1.1.17). Catalysed by gluconolactonase: CCM_06360.
Step 7: L-Gulono-1,4-lactone => Ascorbate. L-Gulono-1,4-lactone + Oxygen <=> L-xylo-Hexulonolactone + Hydrogen peroxide (R03184, EC 1.1.3.8). Catalysed by L-gulonolactone oxidase: CCM_00852. Then: Ascorbate <=> L-xylo-Hexulonolactone (R00647). Non-enzymatic. Alternatively: L-Gulono-1,4-lactone + Oxygen <=> Ascorbate + Hydrogen peroxide (R10053, EC 1.1.3.8). Catalysed by L-gulonolactone oxidase: CCM_00852.

Further reactions
  myo-Inositol => D-Glucuronate. myo-Inositol + Oxygen <=> D-Glucuronate + H2O (R01184, EC 1.13.99.1). Catalysed by inositol oxygenase: CCM_00628.
  D-Glucuronolactone <=> D-Glucarate. D-Glucuronolactone + NAD+ + 2 H2O <=> D-Glucarate + NADH + H+ (R02957, EC 1.2.1.3). Catalysed by aldehyde dehydrogenase (NAD+): CCM_08475, CCM_05126, CCM_08195.
  2,5-Dioxopentanoate <=> 2-Oxoglutarate. 2,5-Dioxopentanoate + NADP+ + H2O <=> 2-Oxoglutarate + NADPH + H+ (R00264, EC 1.2.1.3). Catalysed by aldehyde dehydrogenase (NAD+): CCM_08475, CCM_05126, CCM_08195.
  D-Arabinono-1,4-lactone => Dehydro-D-arabinono-1,4-lactone. D-Arabinono-1,4-lactone + Oxygen <=> Dehydro-D-arabinono-1,4-lactone + Hydrogen peroxide (R02715, EC 1.1.3.37). Catalysed by D-arabinono-1,4-lactone oxidase: CCM_03419.
